1,4-dihydroxy-2-naphthoate biosynthesis in Mycobacterium riyadhense

Class: Quinol/quinone metabolism. Proteins placed by automatic annotation (unreviewed entries).

Sub-pathway: 1,4-dihydroxy-2-naphthoate from chorismate
Step 2 of 7: 2-succinyl-5-enolpyruvyl-6-hydroxy-3-cyclohexene-1-carboxylic-acid synthase (EC 2.2.1.9). Genes: menD (AWC22_24250, A0A1X2CC29)
  isochorismate + 2-oxoglutarate + H(+) = 5-enolpyruvoyl-6-hydroxy-2-succinyl-cyclohex-3-ene-1-carboxylate + CO2 [RHEA:25593]
Step 4 of 7: o-succinylbenzoate synthase (EC 4.2.1.113). Genes: menC (AWC22_24240, A0A1X2CCE9)
  (1R,6R)-6-hydroxy-2-succinyl-cyclohexa-2,4-diene-1-carboxylate = 2-succinylbenzoate + H2O [RHEA:10196]
Step 6 of 7: 1,4-dihydroxy-2-naphthoyl-CoA synthase (EC 4.1.3.36). Genes: menB (AWC22_24215, A0A1X2CDS4)
  2-succinylbenzoyl-CoA + H(+) = 1,4-dihydroxy-2-naphthoyl-CoA + H2O [RHEA:26562]
